Organism: Allium sativum
Source: MapMan bin assignment (PLAZA 5.0)

Genes assigned to this bin (81):
Asa0G00019, Asa0G00318, Asa0G01824, Asa0G02045, Asa0G03153, Asa0G03471, Asa0G05031, Asa1G00006, Asa1G00018, Asa1G00311, Asa1G00334, Asa1G02238, Asa1G03400, Asa2G00169, Asa2G01087, Asa2G01109, Asa2G01110, Asa2G01111, Asa2G01114, Asa2G01115, Asa2G02443, Asa2G02446, Asa2G02451, Asa2G02453, Asa2G02454,
Asa2G03506, Asa2G04606, Asa2G06332, Asa2G06772, Asa2G06774, Asa2G06928, Asa2G06931, Asa2G07104, Asa2G07323, Asa3G02706, Asa3G02707, Asa3G03650, Asa3G04074, Asa4G02307, Asa4G02597, Asa4G03685, Asa4G05309, Asa5G03154, Asa5G03720, Asa5G03723, Asa5G04075, Asa5G04739, Asa5G05841, Asa6G00494, Asa6G00495,
Asa6G02072, Asa6G02584, Asa6G02585, Asa6G06424, Asa6G06971, Asa6G07014, Asa6G07016, Asa6G07017, Asa7G00020, Asa7G02199, Asa7G03190, Asa7G03254, Asa7G03259, Asa7G03261, Asa7G04839, Asa7G04844, Asa7G06684, Asa7G06958, Asa8G00393, Asa8G00394, Asa8G00842, Asa8G01469, Asa8G01663, Asa8G03688, Asa8G03689,
Asa8G03690, Asa8G03692, Asa8G03694, Asa8G03695, Asa8G03699, Asa8G05697

MapMan bin: Solute transport > carrier-mediated transport > DMT superfamily > solute transporter (UmamiT)
Identifier: 24.2.1.5
Parent bin: Solute transport > carrier-mediated transport > DMT superfamily
